Proline degradation in Gemmobacter aquarius HYN0069

Genome GCF_003060865.1 (Alphaproteobacteria); 2 of 2 orthologous groups present.

- AdhE, Succinate-semialdehyde dehydrogenase (COG1012; EC 1.2.1.16): HYN69_RS02300 (WP_108434323.1, 501 aa), HYN69_RS02440 (WP_108434344.1, 492 aa), HYN69_RS02655 (WP_108434381.1, 776 aa), HYN69_RS03505 (WP_230426474.1, 477 aa), HYN69_RS06875 (WP_108435089.1, 488 aa), HYN69_RS07800 (WP_108437087.1, 499 aa), HYN69_RS09725 (WP_108435572.1, 476 aa), HYN69_RS11815 (WP_108435914.1, 484 aa), HYN69_RS13770 (WP_108436240.1, 459 aa), HYN69_RS16320 (WP_108436679.1, 483 aa)
  (1) succinate semialdehyde + NADP(+) + H2O = succinate + NADPH + 2 H(+). (2) succinate semialdehyde + NAD(+) + H2O = succinate + NADH + 2 H(+)
- PutA, Proline dehydrogenase (COG0506; EC 1.5.5.2): HYN69_RS11935 (WP_108435936.1, 1145 aa)
  L-proline + a quinone = (S)-1-pyrroline-5-carboxylate + a quinol + H(+)
